Pathway: Ascorbate and aldarate metabolism - Oenococcus oeni
KEGG pathway ooe00053
Organism: Oenococcus oeni (Prokaryotes > Bacteria > Bacilli > Oenococcus)
The steps and any description are KEGG's general ones. This genome's genes are matched to them by orthology.
Class: Metabolism > Carbohydrate metabolism

[Reactions]
UDP-glucose => UDP-glucuronate. UDP-glucose + H2O + 2 NAD+ <=> UDP-glucuronate + 2 NADH + 2 H+ (R00286, EC 1.1.1.22). Catalysed by UDPglucose 6-dehydrogenase: OEOE_1737.
Ascorbate => L-Ascorbate 6-phosphate. Protein N(pi)-phospho-L-histidine + Ascorbate <=> Protein histidine + L-Ascorbate 6-phosphate (R07671, EC 2.7.1.194). Catalysed by ascorbate PTS system EIIA or EIIAB component: OEOE_1483; ascorbate PTS system EIIB component: OEOE_1482.
